Glutathione metabolism - Bifidobacterium adolescentis ATCC 15703
KEGG pathway bad00480
Organism: Bifidobacterium adolescentis ATCC 15703 (Prokaryotes > Bacteria > Actinomycetota > Bifidobacterium)
Genes are placed on KEGG's reference pathway by orthology. The organism may not use every step.
Class: Metabolism > Metabolism of other amino acids

[Reactions]
- L-Glutamate => gamma-L-Glutamyl-L-cysteine. ATP + L-Glutamate + L-Cysteine <=> ADP + Orthophosphate + gamma-L-Glutamyl-L-cysteine (R00894, EC 6.3.2.2). Catalysed by glutamate---cysteine ligase: BAD_1213.
- Cys-Gly => Glycine + L-Cysteine. Cys-Gly + H2O <=> L-Cysteine + Glycine (R00899, EC 3.4.11.2). Catalysed by aminopeptidase N: pepN (BAD_1295).
- R-S-Cysteinylglycine => S-Substituted L-cysteine + Glycine. R-S-Cysteinylglycine + H2O <=> S-Substituted L-cysteine + Glycine (R04951, EC 3.4.11.2). Catalysed by aminopeptidase N: pepN.
- NADP+ => NADPH. Isocitrate + NADP+ <=> 2-Oxoglutarate + CO2 + NADPH + H+ (R00267, EC 1.1.1.42). Catalysed by isocitrate dehydrogenase: icd1 (BAD_0776).
- NADP+ => NADPH. 6-Phospho-D-gluconate + NADP+ <=> D-Ribulose 5-phosphate + CO2 + NADPH + H+ (R01528, EC 1.1.1.44). Catalysed by 6-phosphogluconate dehydrogenase: gnt (BAD_0628), BAD_0197.
- NADP+ => NADPH. beta-D-Glucose 6-phosphate + NADP+ <=> D-Glucono-1,5-lactone 6-phosphate + NADPH + H+ (R02736, EC 1.1.1.363, 1.1.1.49). Catalysed by glucose-6-phosphate 1-dehydrogenase: zwf2 (BAD_0631).
